Vancomycin resistance - Kingella oralis
KEGG pathway koa01502
Organism: Kingella oralis (Prokaryotes > Bacteria > Betaproteobacteria > Kingella)
Derived from the reference map by orthology, which does not show that the pathway is active here.
Only part of this genome's gene assignments is listed here.
Class: Human Diseases > Drug resistance: antimicrobial

Genes
- alr (H3L93_12570): alanine racemase [K01775; EC 5.1.1.1]
- H3L93_06455: D-alanine--D-alanine ligase [K01921; EC 6.3.2.4]
- murG (H3L93_03730): UDP-N-acetylglucosamine--N-acetylmuramyl-(pentapeptide) pyrophosphoryl-undecaprenol N-acetylglucosamine transferase [K02563; EC 2.4.1.227]
